# A6JGP0
Organism: Rattus norvegicus (translated from human by orthology)
Evidence: text mining, prediction, high-throughput screens or automatic expansion of pathway diagrams; not curated as such by hand
Identifier: A6JGP0

Text-mined or predicted regulation:
1. Transcription factors without a cited paper, each regulates transcription of A6JGP0: A0A0A0MY02, A0A0G2JXN7, A0A0G2K331, A0A8I5ZJF5, A0A8I5ZY95, A0A8I6AE94, A0A8I6AKC1, A0A8I6GBK7, A6HIJ2, A6HJ62, A6IXY6, A6JIQ4, A6K0R2, A6K4S7, A6KCI3, Arid3a, Atf7, Batf, Bcl11a, Bcl6, Bhlhe40, Cebpb, Creb1, Crem, Ebf1, Elf3, Etv1, Foxk2, Foxm1, Gata1, Gtf2b, Hinfp, Hmbox1, Ikzf1, Irf1, Irf9, Lef1, Lyl1, Mafg, Mef2a, Mef2c, Meis1, Meis2, Nfe2, Nfe2l2, Nfic, Onecut1, Q6MG87, Rbpj, Rela, Runx3, Smad5, Sp1, Stat5b, Tbp, Tcf12, Tcf3, Tcf7, Terf1, Yy1, Zfp1007l1, Zfp273l-ps1, Zfp318, Zfp644, Zfp658 [ReMap, DoRothEA confidence D]; A0A8I5ZMQ8, Esr1, Ets1, Foxp1, Hnf4a, Prdm14, Tfap2c [PAZAR, DoRothEA confidence D]; Ep300, Max [ENCODE-distal]; Fos, Gata2, Gata3, Runx1, Spi1, Tal1 [PAZAR, ReMap, DoRothEA confidence B]; Foxa1 [ENCODE-proximal, PAZAR, DoRothEA confidence D]; Jun [ARACNe-GTEx, JASPAR, ReMap, DoRothEA confidence B]; Jund, Klf6 [ARACNe-GTEx, ReMap, DoRothEA confidence C]; Nfya, Nfyb [ENCODE-proximal]; Pax5, Sox6 [JASPAR, ReMap, DoRothEA confidence C]